# Protein biosynthesis > ribosome biogenesis > large ribosomal subunit (LSU) > LSU proteome > component RPL7a

Organism: Quercus lobata
Source: MapMan bin assignment (PLAZA 5.0)

Genes assigned to this bin (2):
- QL02p070780
- QL02p070785

Identifier: 17.1.2.1.6
Parent bin: Protein biosynthesis > ribosome biogenesis > large ribosomal subunit (LSU) > LSU proteome
